A KEGG organism pathway
Organism: Mesitornis unicolor (brown roatelo) (Eukaryotes > Animals > Birds > other Neoaves)
The steps and any description are KEGG's general ones. This genome's genes are matched to them by orthology.

Reaction sequence 1
1) L-Serine + L-Homocysteine => L-Cystathionine. L-Serine + L-Homocysteine <=> L-Cystathionine + H2O (R01290, EC 4.2.1.22). Catalysed by cystathionine beta-synthase: 104545334, 104545335.
2) L-Cystathionine <=> L-Cysteine. L-Cystathionine + H2O <=> L-Cysteine + Ammonia + 2-Oxobutanoate (R01001, EC 4.4.1.1). Catalysed by cystathionine gamma-lyase: CTH (104543351).

Reaction sequence 2 (genes listed for only part of it)
1) L-Methionine => S-Adenosyl-L-methionine. Orthophosphate + Diphosphate + S-Adenosyl-L-methionine <=> ATP + L-Methionine + H2O (R00177, EC 2.5.1.6). Catalysed by S-adenosylmethionine synthetase: 104539774, 104542293, MAT2B (104542827).
2) S-Adenosyl-L-methionine => S-Adenosylmethioninamine. S-Adenosyl-L-methionine + H+ <=> S-Adenosylmethioninamine + CO2 (R00178, EC 4.1.1.50). Catalysed by S-adenosylmethionine decarboxylase: AMD1 (104545567).
3) S-Adenosylmethioninamine => 5'-Methylthioadenosine. S-Adenosylmethioninamine + Putrescine <=> 5'-Methylthioadenosine + Spermidine (R01920, EC 2.5.1.16). Catalysed by spermidine synthase: SRM (104534750).
4) 5'-Methylthioadenosine => 5-Methylthio-D-ribose. Reaction R01401. No gene is listed for this step.
5) 5-Methylthio-D-ribose => S-Methyl-5-thio-D-ribose 1-phosphate. Reaction R04143. No gene is listed for this step.
* Alternative to steps 4-5: 5'-Methylthioadenosine => S-Methyl-5-thio-D-ribose 1-phosphate. 5'-Methylthioadenosine + Orthophosphate <=> Adenine + S-Methyl-5-thio-D-ribose 1-phosphate (R01402, EC 2.4.2.28). Catalysed by 5'-methylthioadenosine phosphorylase: MTAP (104537248); purine-nucleoside/S-methyl-5'-thioadenosine phosphorylase / adenosine deaminase: LACC1 (104544497).
6) S-Methyl-5-thio-D-ribose 1-phosphate => S-Methyl-5-thio-D-ribulose 1-phosphate. Reaction R04420. No gene is listed for this step.
7) S-Methyl-5-thio-D-ribulose 1-phosphate => 2,3-Diketo-5-methylthiopentyl-1-phosphate. S-Methyl-5-thio-D-ribulose 1-phosphate <=> 2,3-Diketo-5-methylthiopentyl-1-phosphate + H2O (R07392, EC 4.2.1.109). Catalysed by methylthioribulose-1-phosphate dehydratase: APIP (104535032).
8) 2,3-Diketo-5-methylthiopentyl-1-phosphate => 2-Hydroxy-3-keto-5-methylthiopentenyl-1-phosphate. Reaction R07393. No gene is listed for this step.
9) 2-Hydroxy-3-keto-5-methylthiopentenyl-1-phosphate => 1,2-Dihydroxy-5-(methylthio)pent-1-en-3-one. Reaction R07394. No gene is listed for this step.
* Alternative to steps 8-9: 2,3-Diketo-5-methylthiopentyl-1-phosphate => 1,2-Dihydroxy-5-(methylthio)pent-1-en-3-one. 2,3-Diketo-5-methylthiopentyl-1-phosphate + H2O <=> 1,2-Dihydroxy-5-(methylthio)pent-1-en-3-one + Orthophosphate (R07395, EC 3.1.3.77). Catalysed by enolase-phosphatase E1: ENOPH1 (104546478).
10) 1,2-Dihydroxy-5-(methylthio)pent-1-en-3-one => 4-Methylthio-2-oxobutanoic acid. 1,2-Dihydroxy-5-(methylthio)pent-1-en-3-one + Oxygen <=> 4-Methylthio-2-oxobutanoic acid + Formate (R07364, EC 1.13.11.54). Catalysed by 1,2-dihydroxy-3-keto-5-methylthiopentene dioxygenase: ADI1 (104540119).
11) 4-Methylthio-2-oxobutanoic acid => L-Methionine. 4-Methylthio-2-oxobutanoic acid + L-Glutamate <=> L-Methionine + 2-Oxoglutarate (R07396, EC 2.6.1.5). Catalysed by tyrosine aminotransferase: TAT (104543891).

Reaction sequence 3
1) L-Methionine => S-Adenosyl-L-methionine. Reaction R00177 (104539774, 104542293, MAT2B), as in step 1 of reaction sequence 2.
2) S-Adenosyl-L-methionine => S-Adenosyl-L-homocysteine. S-Adenosyl-L-methionine + DNA cytosine <=> S-Adenosyl-L-homocysteine + 5-Methylcytosine in DNA (R04858, EC 2.1.1.37). Catalysed by DNA (cytosine-5)-methyltransferase 3B: 104547779.
3) S-Adenosyl-L-homocysteine => L-Homocysteine. S-Adenosyl-L-homocysteine + H2O <=> Adenosine + L-Homocysteine (R00192, EC 3.13.2.1). Catalysed by adenosylhomocysteinase: AHCYL1 (104546133), AHCY (104533504).
4) L-Serine + L-Homocysteine => L-Cystathionine. Reaction R01290 (104545334, 104545335), as in step 1 of reaction sequence 1.

Further reactions
* L-Cystathionine => L-Homocysteine. L-Cystathionine + H2O <=> L-Homocysteine + Ammonia + Pyruvate (R01286, EC 4.4.1.13). Catalysed by kynurenine---oxoglutarate transaminase / cysteine-S-conjugate beta-lyase / glutamine---phenylpyruvate transaminase: KYAT3 (104539140), KYAT1 (104548476).
* L-Homocysteine => L-Methionine. 5-Methyltetrahydrofolate + L-Homocysteine <=> Tetrahydrofolate + L-Methionine (R00946, EC 2.1.1.13). Catalysed by 5-methyltetrahydrofolate--homocysteine methyltransferase: MTR (104544967).
* 4-Methylthio-2-oxobutanoic acid => L-Methionine. L-Methionine + H2O + Oxygen <=> 4-Methylthio-2-oxobutanoic acid + Ammonia + Hydrogen peroxide (R00648, EC 1.4.3.2). Catalysed by L-amino-acid oxidase: IL4I1 (104544387).
* S-Adenosylmethioninamine => 5'-Methylthioadenosine. S-Adenosylmethioninamine + Spermidine <=> 5'-Methylthioadenosine + Spermine (R02869, EC 2.5.1.22). Catalysed by spermine synthase: SMS (104545999).
* 1,2-Dihydroxy-5-(methylthio)pent-1-en-3-one => 3-(Methylthio)propanoate. 1,2-Dihydroxy-5-(methylthio)pent-1-en-3-one + Oxygen <=> 3-(Methylthio)propanoate + Formate + CO (R07363, EC 1.13.11.53). Catalysed by 1,2-dihydroxy-3-keto-5-methylthiopentene dioxygenase: ADI1.
* L-Homocysteine => L-Methionine. Betaine + L-Homocysteine <=> N,N-Dimethylglycine + L-Methionine (R02821, EC 2.1.1.5). Catalysed by betaine-homocysteine S-methyltransferase: 104540707.
* 2-Oxobutanoate <=> (S)-2-Aminobutanoate. (S)-2-Aminobutanoate + 2-Oxoglutarate <=> 2-Oxobutanoate + L-Glutamate (R10991, EC 2.6.1.42). Catalysed by branched-chain amino acid aminotransferase: BCAT1 (104544088).
* (S)-2-Aminobutanoate => gamma-L-Glutamyl-L-2-aminobutyrate. ATP + L-Glutamate + (S)-2-Aminobutanoate <=> ADP + Orthophosphate + gamma-L-Glutamyl-L-2-aminobutyrate (R10993, EC 6.3.2.2). Catalysed by glutamate---cysteine ligase catalytic subunit: GCLC (104546698); glutamate---cysteine ligase regulatory subunit: GCLM (104542994).
* gamma-L-Glutamyl-L-2-aminobutyrate => Ophthalmate. ATP + gamma-L-Glutamyl-L-2-aminobutyrate + Glycine <=> ADP + Orthophosphate + Ophthalmate (R10994, EC 6.3.2.3). Catalysed by glutathione synthase: GSS (104545671).
* 2-Oxobutanoate <=> (S)-2-Aminobutanoate. L-Alanine + 2-Oxobutanoate <=> Pyruvate + (S)-2-Aminobutanoate (R10992, EC 2.6.1.44). Catalysed by alanine-glyoxylate transaminase / (R)-3-amino-2-methylpropionate-pyruvate transaminase: AGXT2 (104537498).
* L-Cysteine <=> Pyruvate. L-Cysteine + H2O <=> Hydrogen sulfide + Pyruvate + Ammonia (R00782, EC 4.4.1.1, 4.4.1.13). Catalysed by kynurenine---oxoglutarate transaminase / cysteine-S-conjugate beta-lyase / glutamine---phenylpyruvate transaminase: KYAT3, KYAT1; cystathionine gamma-lyase: CTH.
* L-Cysteine => 3-Sulfino-L-alanine. L-Cysteine + Oxygen <=> 3-Sulfino-L-alanine (R00893, EC 1.13.11.20). Catalysed by cysteine dioxygenase: CDO1 (104547802).
* 3-Sulfino-L-alanine => 3-Sulfinylpyruvate. 3-Sulfino-L-alanine + 2-Oxoglutarate <=> 3-Sulfinylpyruvate + L-Glutamate (R02619, EC 2.6.1.1). Catalysed by aspartate aminotransferase, cytoplasmic: GOT1 (104534356).
* Mercaptopyruvate => 3-Mercaptolactate. 3-Mercaptolactate + NAD+ <=> Mercaptopyruvate + NADH + H+ (R03104, EC 1.1.1.27). Catalysed by L-lactate dehydrogenase: LDHB (104534974), 104534600.
* Mercaptopyruvate => Pyruvate. Mercaptopyruvate + Thioredoxin <=> Hydrogen sulfide + Pyruvate + Thioredoxin disulfide (R03105, EC 2.8.1.2). Catalysed by thiosulfate/3-mercaptopyruvate sulfurtransferase: MPST (104545014), TST (104537532).
* L-Cysteine <=> Mercaptopyruvate. L-Cysteine + 2-Oxoglutarate <=> Mercaptopyruvate + Glutamate (R00896, EC 2.6.1.1). Catalysed by aspartate aminotransferase, cytoplasmic: GOT1.
* L-Cysteate <=> 3-Sulfopyruvate. L-Cysteate + 2-Oxoglutarate <=> 3-Sulfopyruvate + L-Glutamate (R02433, EC 2.6.1.1). Catalysed by aspartate aminotransferase, cytoplasmic: GOT1.
* L-Cystine => Thiocysteine. L-Cystine + H2O <=> Pyruvate + Ammonia + Thiocysteine (R02408, EC 4.4.1.1, 4.4.1.13). Catalysed by kynurenine---oxoglutarate transaminase / cysteine-S-conjugate beta-lyase / glutamine---phenylpyruvate transaminase: KYAT3, KYAT1; cystathionine gamma-lyase: CTH.
* L-Serine => Dehydroalanine. L-Serine <=> Dehydroalanine + H2O (R00590, EC 4.3.1.17). Catalysed by L-serine/L-threonine ammonia-lyase: SDSL (104539440).
* O-Phospho-L-serine <=> 3-Phosphonooxypyruvate. O-Phospho-L-serine + 2-Oxoglutarate <=> 3-Phosphonooxypyruvate + L-Glutamate (R04173, EC 2.6.1.52). Catalysed by phosphoserine aminotransferase: PSAT1 (104546857).
* 3-Phosphonooxypyruvate <=> 3-Phospho-D-glycerate. 3-Phospho-D-glycerate + NAD+ <=> 3-Phosphonooxypyruvate + NADH + H+ (R01513, EC 1.1.1.95). Catalysed by D-3-phosphoglycerate dehydrogenase / 2-oxoglutarate reductase: PHGDH (104544116).
* (2R)-3-Sulfolactate <=> 3-Sulfopyruvate. (2R)-3-Sulfolactate + NAD+ <=> 3-Sulfopyruvate + NADH + H+ (R07136, EC 1.1.1.37). Catalysed by malate dehydrogenase: MDH1 (104542316); malate dehydrogenase: MDH2 (104546475).

Name of this pathway: Cysteine and methionine metabolism - Mesitornis unicolor (brown roatelo)
KEGG pathway mui00270
Class: Metabolism > Amino acid metabolism

Cysteine and methionine are sulfur-containing amino acids. Cysteine is synthesized from serine through different pathways in different organism groups. In bacteria and plants, cysteine is converted from serine (via acetylserine) by transfer of hydrogen sulfide. In animals, methionine-derived homocysteine is used as sulfur source and its condensation product with serine (cystathionine) is converted to cysteine. Cysteine is metabolized to pyruvate in multiple routes. Methionine is an essential amino acid, which animals cannot synthesize. In bacteria and plants, methionine is synthesized from aspartate. S-Adenosylmethionine (SAM), synthesized from methionine and ATP, is a methyl group donor in many important transfer reactions including DNA methylation for regulation of gene expression. SAM may also be used to regenerate methionine in the methionine salvage pathway.

Modules complete in this genome
* Cysteine biosynthesis, homocysteine + serine => cysteine (M00338)
